D-glycero-D-manno-heptose 7-phosphate biosynthesis in Hymenobacter sediminicola

Class: Carbohydrate biosynthesis. Proteins placed by automatic annotation (unreviewed entries).

Sub-pathway: D-glycero-alpha-D-manno-heptose 7-phosphate and D-glycero-beta-D-manno-heptose 7-phosphate from sedoheptulose 7-phosphate
Step 1 of 1: D-sedoheptulose-7-phosphate isomerase (EC 5.3.1.28). Genes: lpcA (H4317_02910, A0A7G7W8U4)
  2 D-sedoheptulose 7-phosphate = D-glycero-alpha-D-manno-heptose 7-phosphate + D-glycero-beta-D-manno-heptose 7-phosphate [RHEA:27489]
